Organism: Sanguibacter inulinus. Proteins placed by automatic annotation (unreviewed entries).

Other members. Genes: rfbD (HZZ10_13105, A0A853EXV6)

Pathway: dTDP-L-rhamnose biosynthesis (carbohydrate biosynthesis) in Sanguibacter inulinus.
